EMBL GEMs Fischerella thermalis PCC 7521: Methionine Metabolism
Organism: Fischerella thermalis PCC 7521
8 reactions and 7 genes.
The model file names no subsystems; reactions are grouped by the subsystem or pathway that their identifiers have in BiGG, VMH, KEGG or MetaCyc, so a group may be only a fragment of its pathway.

1. Adenosylhomocysteinase (AHCi), EC 3.3.1.1
   S-Adenosyl-L-homocysteine + H2O ⇌ Adenosine + L-Homocysteine  (cytosol)
   Genes: ahcY [WP_009457455_1]

2. Methionine synthase (METS), EC 2.1.1.13
   5-Methyltetrahydrofolate + L-Homocysteine → H+ + L-Methionine + 5,6,7,8-Tetrahydrofolate  (cytosol)
   Genes: metH [WP_016871778_1]

3. Methionine adenosyltransferase (METAT), EC 2.5.1.6
   ATP + H2O + L-Methionine → S-Adenosyl-L-methionine + Phosphate + Diphosphate  (cytosol)
   Genes: metK [WP_009455664_1] or metK [WP_009459581_1]

4. Methionine oxidation (spontaneous) (METOX1s)
   Hydrogen peroxide + L-Methionine → H2O + L-Methionine Sulfoxide  (cytosol)
   Genes: none (spontaneous)

5. L-methionine-S-oxide reductase (METSOXR1), EC 1.8.4.14
   L-Methionine Sulfoxide + Reduced thioredoxin → H2O + L-Methionine + Oxidized thioredoxin  (cytosol)
   Genes: UYK_RS0112180 [WP_009458992_1] and msrA [WP_016871679_1]

6. Methionine oxidation 2 (spontaneous) (METOX2s)
   Hydrogen peroxide + L-Methionine → H2O + L-methionine-R-sulfoxide  (cytosol)
   Genes: none (spontaneous)

7. L-methionine-R-sulfoxide reductase (METSOXR2), EC 1.8.4.14
   L-methionine-R-sulfoxide + Reduced thioredoxin → H2O + L-Methionine + Oxidized thioredoxin  (cytosol)
   Genes: WP_009460343.1 or (UYK_RS0112180 [WP_009458992_1] and WP_009460343.1)

8. 1 2 dihydroxy 3 keto 5 methylthiopentene dioxygenase  2 keto 4 methylthiobutyrate (DKMD2K)
   O2 + 1 2 dihydroxy 3 keto 5 methylthiopentene → Formate + 2-keto-4-methylthiobutyrate  (cytosol)
   Genes: UYK_RS0114140 [WP_009457144_1]

Genes: ahcY, UYK_RS0114140, metK, metH, UYK_RS0112180, msrA, WP_009460343.1